Galactose metabolism in Agrococcus jenensis

Class: Carbohydrate metabolism. Proteins placed by automatic annotation (unreviewed entries).

Member: UDP-glucose--hexose-1-phosphate uridylyltransferase (EC 2.7.7.12). Genes: EDD26_0408 (A0A3N2APU1)
  alpha-D-galactose 1-phosphate + UDP-alpha-D-glucose = alpha-D-glucose 1-phosphate + UDP-alpha-D-galactose [RHEA:13989]
Member: UDP-glucose 4-epimerase (EC 5.1.3.2). Genes: EDD26_1622 (A0A3N2ATA9)
  UDP-alpha-D-glucose = UDP-alpha-D-galactose [RHEA:22168]
